Organism: Aquilegia oxysepala
Source: MapMan bin assignment (PLAZA 5.0)

Scaffold nucleoporin (1):
Aqoxy5G03217

Scaffold nucleoporin (1):
Aqoxy7G03746

Scaffold nucleoporin (1):
Aqoxy7G04006

Scaffold nucleoporin (1):
Aqoxy4G02218

Scaffold nucleoporin (1):
Aqoxy7G03430

Scaffold nucleoporin (1):
Aqoxy7G03899

Scaffold nucleoporin (1):
Aqoxy7G02400

Scaffold nucleoporin (1):
Aqoxy5G04165

Scaffold nucleoporin (1):
Aqoxy3G01734

Scaffold nucleoporin (1):
Aqoxy6G00507

MapMan bin: Protein translocation > nucleus > nucleocytoplasmic transport > nuclear pore complex (NPC) > outer ring
Identifier: 23.5.1.1.1
Parent bin: Protein translocation > nucleus > nucleocytoplasmic transport > nuclear pore complex (NPC)
Child terms with annotated genes: Protein translocation > nucleus > nucleocytoplasmic transport > nuclear pore complex (NPC) > outer ring > scaffold nucleoporin (NUP160) (1); Protein translocation > nucleus > nucleocytoplasmic transport > nuclear pore complex (NPC) > outer ring > scaffold nucleoporin (ELYS) (1); Protein translocation > nucleus > nucleocytoplasmic transport > nuclear pore complex (NPC) > outer ring > scaffold nucleoporin (NUP107) (1); Protein translocation > nucleus > nucleocytoplasmic transport > nuclear pore complex (NPC) > outer ring > scaffold nucleoporin (NUP133) (1); Protein translocation > nucleus > nucleocytoplasmic transport > nuclear pore complex (NPC) > outer ring > scaffold nucleoporin (NUP96/MOS3) (1); Protein translocation > nucleus > nucleocytoplasmic transport > nuclear pore complex (NPC) > outer ring > scaffold nucleoporin (NUP75/85) (1); Protein translocation > nucleus > nucleocytoplasmic transport > nuclear pore complex (NPC) > outer ring > scaffold nucleoporin (NUP43) (1); Protein translocation > nucleus > nucleocytoplasmic transport > nuclear pore complex (NPC) > outer ring > scaffold nucleoporin (SEH1) (1); Protein translocation > nucleus > nucleocytoplasmic transport > nuclear pore complex (NPC) > outer ring > scaffold nucleoporin (ALADIN) (1); Protein translocation > nucleus > nucleocytoplasmic transport > nuclear pore complex (NPC) > outer ring > scaffold nucleoporin (RAE1) (1)
